Organism: Haloarchaeobius iranensis. Proteins placed by automatic annotation (unreviewed entries).

Sub-pathway: 5-phospho-alpha-D-ribose 1-diphosphate from D-ribose 5-phosphate (route I)
Step 1 of 1: ribose-phosphate diphosphokinase (EC 2.7.6.1). Genes: prs (SAMN05192554_101190, A0A1G9SH88)
  D-ribose 5-phosphate + ATP = 5-phospho-alpha-D-ribose 1-diphosphate + AMP + H(+) [RHEA:15609]

Pathway: 5-phospho-alpha-D-ribose 1-diphosphate biosynthesis (metabolic intermediate biosynthesis) in Haloarchaeobius iranensis.
